Protein lipoylation via endogenous pathway in Croceimicrobium hydrocarbonivorans

Class: Protein modification. Proteins placed by automatic annotation (unreviewed entries).

Sub-pathway: protein N(6)-(lipoyl)lysine from octanoyl-[acyl-carrier-protein]
Step 1 of 2: lipoyl(octanoyl) transferase (EC 2.3.1.181). Genes: lipB (H4K34_08790, A0A7H0VJY9)
  octanoyl-[ACP] + L-lysyl-[protein] = N(6)-octanoyl-L-lysyl-[protein] + holo-[ACP] + H(+) [RHEA:17665]
Step 2 of 2: lipoyl synthase (EC 2.8.1.8). Genes: lipA (H4K34_01260, A0A7H0VFK2)
  [[Fe-S] cluster scaffold protein carrying a second [4Fe-4S](2+) cluster] + N(6)-octanoyl-L-lysyl-[protein] + 2 oxidized [2Fe-2S]-[ferredoxin] + 2 S-adenosyl-L-methionine + 4 H(+) = [[Fe-S] cluster scaffold protein] + N(6)-[(R)-dihydrolipoyl]-L-lysyl-[protein] + 4 Fe(3+) + 2 hydrogen sulfide + 2 5'-deoxyadenosine + 2 L-methionine + 2 reduced [2Fe-2S]-[ferredoxin] [RHEA:16585]
